MapMan bin: Solute transport > carrier-mediated transport > OPT family
Species: Carpinus fangiana
Database: MapMan bin assignment (PLAZA 5.0)
Identifier: 24.2.10
Parent bin: Solute transport > carrier-mediated transport
Child terms with annotated genes: Solute transport > carrier-mediated transport > OPT family > iron chelator transporter (YSL) (7); Solute transport > carrier-mediated transport > OPT family > oligopeptide transporter (OPT) (10)

Solute transport > carrier-mediated transport > OPT family > iron chelator transporter (YSL) (7):
- Cfa007208
- Cfa008016
- Cfa008731
- Cfa011929
- Cfa011930
- Cfa017856
- Cfa017858

Solute transport > carrier-mediated transport > OPT family > oligopeptide transporter (OPT) (10):
Cfa011939 Cfa013825 Cfa000043 Cfa026434 Cfa016918 Cfa004807 Cfa016197 Cfa006985 Cfa013420 Cfa026348
